L-threonine biosynthesis in Brassica rapa

Class: Amino-acid biosynthesis. Proteins placed by automatic annotation (unreviewed entries).

Sub-pathway: L-threonine from L-aspartate
Step 1 of 5: aspartate kinase (EC 2.7.2.4). Genes: Bra006235 (M4CPU6), Bra008840 (M4CX93), Bra023401 (M4E3P8), BRAPAZ1V2_A03P06400.2 (A0A3P5ZVJ5), BRAPAZ1V2_A02P05150.2 (A0A3P6ACT4), BRAPAZ1V2_A10P25960.2 (A0A3P6DBK0)
  L-aspartate + ATP = 4-phospho-L-aspartate + ADP [RHEA:23776]
Step 1 of 5: aspartate kinase (EC 2.7.2.4); homoserine dehydrogenase (EC 1.1.1.3). Genes: Bra013425 (M4DAB5), Bra023169 (A0A3P5YKP0), BRAPAZ1V2_A01P11680.2 (A0A8D9LUA0)
  L-aspartate + ATP = 4-phospho-L-aspartate + ADP [RHEA:23776]
  L-homoserine + NADP(+) = L-aspartate 4-semialdehyde + NADPH + H(+) [RHEA:15761]
Step 2 of 5: aspartate-semialdehyde dehydrogenase (EC 1.2.1.11). Genes: Bra016680 (M4DJK2), BRAPAZ1V2_A08P34370.2 (A0A3P6BZB2)
  L-aspartate 4-semialdehyde + phosphate + NADP(+) = 4-phospho-L-aspartate + NADPH + H(+) [RHEA:24284]
Step 3 of 5: homoserine dehydrogenase (EC 1.1.1.3). Genes: Bra002352 (M4CDS1), BRAPAZ1V2_A10P19930.2 (A0A397XUU3)
  L-homoserine + NADP(+) = L-aspartate 4-semialdehyde + NADPH + H(+) [RHEA:15761]
Step 4 of 5: homoserine kinase (EC 2.7.1.39). Genes: Bra009655 (M4CZK8), Bra037278 (M4F867), Bra002047 (A0A397YH90), BRAPAZ1V2_A09P11700.2 (A0A3P5XWP2), BRAPAZ1V2_A06P41550.2 (A0A3P5YWX4)
  L-homoserine + ATP = O-phospho-L-homoserine + ADP + H(+) [RHEA:13985]
Step 5 of 5: threonine synthase (EC 4.2.3.1). Genes: Bra008051 (M4CV06), Bra010315 (M4D1G5), Bra011140 (M4D3T6), Bra036724 (M4F6L4), BRAPAZ1V2_A09P13160.2 (A0A3P5XWE3), BRAPAZ1V2_A01P08210.2 (A0A3P5ZQI3), BRAPAZ1V2_A02P23720.2 (A0A3P6ALS4), BRAPAZ1V2_A08P21810.2 (A0A3P6C2Y1)
  O-phospho-L-homoserine + H2O = L-threonine + phosphate [RHEA:10840]

Not placed at a step:
Other members. Genes: Bra026186 (M4EBM7), Bra035544 (M4F394), BRAPAZ1V2_A06P11700.2 (A0A3P5YQ34), BRAPAZ1V2_A02P14730.2 (A0A3P6A0Q2), BRAPAZ1V2_A09P46220.2 (A0A8D9CSP0), BRAPAZ1V2_A07P04280.2 (A0A8D9HNH3)
